A KEGG organism pathway
Organism: Acinetobacter corruptisaponis (Prokaryotes > Bacteria > other Gammaproteobacteria > Acinetobacter)
Projected from a reference pathway through KEGG orthologs, so not all of it need apply to this organism.
Only part of this genome's gene assignments is listed here.

[Reactions]
- L-Leucine <=> 4-Methyl-2-oxopentanoate. L-Leucine + 2-Oxoglutarate <=> 4-Methyl-2-oxopentanoate + L-Glutamate (R01090, EC 2.6.1.42). Catalysed by branched-chain amino acid aminotransferase: QLH32_07930.
- Enzyme N6-(dihydrolipoyl)lysine => Enzyme N6-(lipoyl)lysine. Enzyme N6-(dihydrolipoyl)lysine + NAD+ <=> Enzyme N6-(lipoyl)lysine + NADH + H+ (R07618, EC 1.8.1.4). Catalysed by dihydrolipoyl dehydrogenase: lpdA (QLH32_06700).
- 2-Methylbut-2-enoyl-CoA => (2S,3S)-3-Hydroxy-2-methylbutanoyl-CoA. (2S,3S)-3-Hydroxy-2-methylbutanoyl-CoA <=> 2-Methylbut-2-enoyl-CoA + H2O (R04204, EC 4.2.1.17). Catalysed by 3-hydroxyacyl-CoA dehydrogenase / enoyl-CoA hydratase / 3-hydroxybutyryl-CoA epimerase: QLH32_07595; 3-hydroxyacyl-CoA dehydrogenase / enoyl-CoA hydratase / 3-hydroxybutyryl-CoA epimerase / enoyl-CoA isomerase: fadB (QLH32_09295).
- (2S,3S)-3-Hydroxy-2-methylbutanoyl-CoA <=> 2-Methylacetoacetyl-CoA. (2S,3S)-3-Hydroxy-2-methylbutanoyl-CoA + NAD+ <=> 2-Methylacetoacetyl-CoA + NADH + H+ (R04203, EC 1.1.1.35). Catalysed by 3-hydroxyacyl-CoA dehydrogenase / enoyl-CoA hydratase / 3-hydroxybutyryl-CoA epimerase: QLH32_07595; 3-hydroxyacyl-CoA dehydrogenase / enoyl-CoA hydratase / 3-hydroxybutyryl-CoA epimerase / enoyl-CoA isomerase: fadB.
- 2-Methylacetoacetyl-CoA => Propanoyl-CoA + Acetyl-CoA. Propanoyl-CoA + Acetyl-CoA <=> CoA + 2-Methylacetoacetyl-CoA (R00927, EC 2.3.1.16). Catalysed by acetyl-CoA acyltransferase: fadA (QLH32_09300).
- Acetyl-CoA <=> Acetoacetyl-CoA. 2 Acetyl-CoA <=> CoA + Acetoacetyl-CoA (R00238, EC 2.3.1.16). Catalysed by acetyl-CoA acyltransferase: fadA.
- 2-Methylprop-2-enoyl-CoA => (S)-3-Hydroxyisobutyryl-CoA. 2-Methylprop-2-enoyl-CoA + H2O <=> (S)-3-Hydroxyisobutyryl-CoA (R04224, EC 4.2.1.17). Catalysed by 3-hydroxyacyl-CoA dehydrogenase / enoyl-CoA hydratase / 3-hydroxybutyryl-CoA epimerase: QLH32_07595; 3-hydroxyacyl-CoA dehydrogenase / enoyl-CoA hydratase / 3-hydroxybutyryl-CoA epimerase / enoyl-CoA isomerase: fadB.
- (S)-Methylmalonate semialdehyde => Methylmalonate. (S)-Methylmalonate semialdehyde + NAD+ + H2O <=> Methylmalonate + NADH + H+ (R03869, EC 1.2.1.3). Catalysed by aldehyde dehydrogenase (NAD+): QLH32_00365.
- 3-Methylcrotonyl-CoA <=> 3-Hydroxyisovaleryl-CoA. 3-Hydroxyisovaleryl-CoA <=> 3-Methylcrotonyl-CoA + H2O (R04137, EC 4.2.1.17). Catalysed by 3-hydroxyacyl-CoA dehydrogenase / enoyl-CoA hydratase / 3-hydroxybutyryl-CoA epimerase: QLH32_07595; 3-hydroxyacyl-CoA dehydrogenase / enoyl-CoA hydratase / 3-hydroxybutyryl-CoA epimerase / enoyl-CoA isomerase: fadB.
- L-Valine <=> 3-Methyl-2-oxobutanoic acid. L-Valine + 2-Oxoglutarate <=> 3-Methyl-2-oxobutanoic acid + L-Glutamate (R01214, EC 2.6.1.42). Catalysed by branched-chain amino acid aminotransferase: QLH32_07930.
- L-Isoleucine <=> (S)-3-Methyl-2-oxopentanoic acid. L-Isoleucine + 2-Oxoglutarate <=> (S)-3-Methyl-2-oxopentanoic acid + L-Glutamate (R02199, EC 2.6.1.42). Catalysed by branched-chain amino acid aminotransferase: QLH32_07930.

The pathway described above: Valine, leucine and isoleucine degradation - Acinetobacter corruptisaponis
KEGG pathway acot00280
Class: Metabolism > Amino acid metabolism
